stearate biosynthesis I (animals and fungi) in Paragemmobacter aquarius
Subsystem of Gemmobacter-aquarius (paromita98/RECONSTRUCTION-OF-GENOME-SCALE-METABOLIC-MODEL), a genome-scale metabolic model of Paragemmobacter aquarius. It holds 47 reactions.

1. Butanoate:CoA ligase (AMP-forming) (rxn00873_c0), EC 6.2.1.3
   ATP + CoA + Butyrate => PPi + H+ + AMP + Butyryl-CoA  (cytosol)
   KEGG R01176; MetaNetX MNXR106852

2. FACOAL140(ISO) (rxn05247_c0), EC 6.2.1.3
   ATP + CoA + fa1 => PPi + AMP + fa1coa  (cytosol)

3. FACOAL150(anteiso) (rxn05248_c0), EC 6.2.1.3
   ATP + CoA + fa4 => PPi + AMP + fa4coa  (cytosol)

4. FACOAL150(ISO) (rxn05249_c0), EC 6.2.1.3
   ATP + CoA + fa3 => PPi + AMP + fa3coa  (cytosol)

5. FACOAL160(ISO) (rxn05250_c0), EC 6.2.1.3
   ATP + CoA + fa6 => PPi + AMP + fa6coa  (cytosol)

6. FACOAL170(anteiso) (rxn05251_c0), EC 6.2.1.3
   ATP + CoA + fa12 => PPi + AMP + fa12coa  (cytosol)

7. FACOAL170(ISO) (rxn05252_c0), EC 6.2.1.3
   ATP + CoA + fa11 => PPi + AMP + fa11coa  (cytosol)

8. fatty-acid-CoA ligase (decanoate transport via vectoral Co-A coupling) (rxn08448_c0), EC 6.2.1.3
   ATP [cytosol] + CoA [cytosol] + H+ [extracellular space] + Decanoate [extracellular space] => PPi [cytosol] + 2 H+ [cytosol] + AMP [cytosol] + Decanoyl-CoA [cytosol]

9. decanoyl-CoA hydrolase (rxn08439_c0), EC 3.1.2.2
   H2O + Decanoyl-CoA => H+ + CoA + Decanoate  (cytosol)
   MetaNetX MNXR122908

10. fatty-acid--CoA ligase (decanoate), peroxisomal (rxn09453_c0), EC 6.2.1.3
   ATP + CoA + Decanoate => PPi + H+ + AMP + Decanoyl-CoA  (cytosol)
   MetaNetX MNXR118203

11. fatty-acid-CoA ligase (dodecanoate transport via vectoral Co-A coupling) (rxn08449_c0), EC 6.2.1.3
   ATP [cytosol] + CoA [cytosol] + H+ [extracellular space] + ddca [extracellular space] => PPi [cytosol] + 2 H+ [cytosol] + AMP [cytosol] + Lauroyl-CoA [cytosol]

12. lauroyl-CoA hydrolase (rxn08440_c0), EC 3.1.2.2
   H2O + Lauroyl-CoA => H+ + CoA + ddca  (cytosol)
   MetaNetX MNXR122907

13. acyl-coenzyme A ligase (rxn09452_c0), EC 6.2.1.3
   ATP + CoA + ddca => PPi + H+ + AMP + Lauroyl-CoA  (cytosol)
   MetaNetX MNXR120051

14. fatty-acid-CoA ligase (tetradecanoate transport via vectoral Co-A coupling) (rxn08450_c0), EC 6.2.1.3
   ATP [cytosol] + CoA [cytosol] + H+ [extracellular space] + Myristic acid [extracellular space] => PPi [cytosol] + 2 H+ [cytosol] + AMP [cytosol] + Myristoyl-CoA [cytosol]

15. myristoyl-CoA hydrolase (rxn08441_c0), EC 3.1.2.2
   H2O + Myristoyl-CoA => H+ + CoA + Myristic acid  (cytosol)
   MetaNetX MNXR122906

16. acyl-coenzyme A ligase (rxn05736_c0), EC 6.2.1.3
   ATP + CoA + Myristic acid => PPi + H+ + AMP + Myristoyl-CoA  (cytosol)

17. fatty-acid-CoA ligase (tetradecenoate transport via vectoral Co-A coupling) (rxn08451_c0), EC 6.2.1.3
   ATP [cytosol] + CoA [cytosol] + H+ [extracellular space] + tetradecenoate [extracellular space] => PPi [cytosol] + H+ [cytosol] + AMP [cytosol] + Tetradecenoyl-CoA [cytosol]

18. fatty-acid-CoA ligase (hexadecanoate transport via vectoral Co-A coupling) (rxn08452_c0), EC 6.2.1.3
   ATP [cytosol] + CoA [cytosol] + H+ [extracellular space] + Palmitate [extracellular space] => PPi [cytosol] + 2 H+ [cytosol] + AMP [cytosol] + Palmitoyl-CoA [cytosol]

19. Palmitoyl-CoA hydrolase (rxn00943_c0), EC 3.1.2.2
   H2O + Palmitoyl-CoA => H+ + CoA + Palmitate  (cytosol)
   KEGG R01274; MetaNetX MNXR99131

20. Palmitate:CoA ligase (AMP-forming) (rxn00947_c0), EC 6.2.1.3
   ATP + CoA + Palmitate => PPi + H+ + AMP + Palmitoyl-CoA  (cytosol)
   KEGG R01280; MetaNetX MNXR99153

21. fatty-acid-CoA ligase (hexadecenoate transport via vectoral Co-A coupling) (rxn08453_c0), EC 6.2.1.3
   ATP [cytosol] + CoA [cytosol] + H+ [extracellular space] + hexadecenoate [extracellular space] => PPi [cytosol] + H+ [cytosol] + AMP [cytosol] + Hexadecenoyl-CoA [cytosol]

22. fatty-acid-CoA ligase (octadecanoate transport via vectoral Co-A coupling) (rxn08454_c0), EC 6.2.1.3
   ATP [cytosol] + CoA [cytosol] + H+ [extracellular space] + ocdca [extracellular space] => PPi [cytosol] + 2 H+ [cytosol] + AMP [cytosol] + strcoa [cytosol]

23. Stearoyl-CoA hydrolase (rxn08444_c0), EC 3.1.2.2
   H2O + strcoa => H+ + CoA + ocdca  (cytosol)
   KEGG R08174; MetaNetX MNXR99133

24. acyl-coenzyme A ligase (rxn09449_c0), EC 6.2.1.3
   ATP + CoA + ocdca => PPi + H+ + AMP + strcoa  (cytosol)
   MetaNetX MNXR99164

25. fatty-acid-CoA ligase (octadecenoate transport via vectoral Co-A coupling) (rxn08455_c0), EC 6.2.1.3
   ATP [cytosol] + CoA [cytosol] + H+ [extracellular space] + octadecenoate [extracellular space] => PPi [cytosol] + H+ [cytosol] + AMP [cytosol] + Octadecenoyl-CoA [cytosol]

26. fatty-acid-CoA ligase (hexanoate transport via vectoral Co-A coupling) (rxn08456_c0), EC 6.2.1.3
   ATP [cytosol] + CoA [cytosol] + H+ [extracellular space] + Hexanoate [extracellular space] => PPi [cytosol] + 2 H+ [cytosol] + AMP [cytosol] + Hexanoyl-CoA [cytosol]

27. fatty-acid-CoA ligase (octanoate transport via vectoral Co-A coupling) (rxn08457_c0), EC 6.2.1.3
   ATP [cytosol] + CoA [cytosol] + H+ [extracellular space] + octanoate [extracellular space] => PPi [cytosol] + 2 H+ [cytosol] + AMP [cytosol] + Octanoyl-CoA [cytosol]

28. octanoyl-CoA ligase (rxn09444_c0), EC 6.2.1.3
   ATP + CoA + octanoate => PPi + H+ + AMP + Octanoyl-CoA  (cytosol)
   MetaNetX MNXR99205

29. fatty-acid--CoA ligase (octadecynoate) (rxn09447_c0), EC 6.2.1.3
   ATP + CoA + octadecynoate => PPi + AMP + Octadecynoyl-CoA  (cytosol)

30. fatty-acid--CoA ligase (Iso-C16:1) (rxn10019_c0), EC 6.2.1.3
   ATP + CoA + Fatty acid (Iso-C16:1) <=> PPi + H+ + AMP + Iso-C16:1 CoA  (cytosol)

31. fatty-acid--CoA ligase (anteiso-C17:1) (rxn10020_c0), EC 6.2.1.3
   ATP + CoA + Fatty acid (Anteiso-C17:1) <=> PPi + H+ + AMP + Anteiso-C17:1 CoA  (cytosol)

32. fatty-acid--CoA ligase (Iso-C17:1) (rxn10021_c0), EC 6.2.1.3
   ATP + CoA + Fatty acid (Iso-C17:1) <=> PPi + H+ + AMP + Iso-C17:1 CoA  (cytosol)

33. fatty-acid--CoA ligase (Iso-C14:0) (rxn10404_c0), EC 6.2.1.3
   ATP + CoA + fa1 => PPi + AMP + Iso-C14:0 CoA  (cytosol)

34. fatty-acid--CoA ligase (anteiso-C15:0) (rxn10405_c0), EC 6.2.1.3
   ATP + CoA + fa4 => PPi + AMP + Anteiso-C15:0 CoA  (cytosol)

35. fatty-acid--CoA ligase (Iso-C15:0) (rxn10406_c0), EC 6.2.1.3
   ATP + CoA + fa3 => PPi + AMP + Iso-C15:0 CoA  (cytosol)

36. fatty-acid--CoA ligase (Iso-C16:0) (rxn10407_c0), EC 6.2.1.3
   ATP + CoA + fa6 => PPi + AMP + Iso-C16:0 CoA  (cytosol)

37. fatty-acid--CoA ligase (Iso-C17:0) (rxn10409_c0), EC 6.2.1.3
   ATP + CoA + fa11 => PPi + AMP + Iso-C17:0 CoA  (cytosol)

38. Icosanoyl-CoA hydrolase (rxn11710_c0), EC 3.1.2.2
   H2O + Icosanoyl-CoA => 2 H+ + CoA + Arachidic acid  (cytosol)
   KEGG R08175; MetaNetX MNXR111749

39. Oleoyl-CoA hydrolase (rxn11711_c0), EC 3.1.2.2
   H2O + Oleoyl-CoA => H+ + CoA + Oleate  (cytosol)
   KEGG R08176; MetaNetX MNXR111750

40. acyl coa transferase (c18:1(c9)) (rxn12282_c0), EC 6.2.1.3
   ATP + CoA + Oleate => PPi + H+ + AMP + cis-octadec-9-enoyl-coa  (cytosol)
   MetaNetX MNXR122919

41. Linoleoyl-CoA hydrolase (rxn11712_c0), EC 3.1.2.2
   H2O + Linoleoyl-CoA => 2 H+ + CoA + Linoleate  (cytosol)
   KEGG R08177; MetaNetX MNXR99136

42. rxn11713 (rxn11713_c0), EC 3.1.2.2
   H2O + alpha-Linolenoyl-CoA => 2 H+ + CoA + Linolenate  (cytosol)
   KEGG R08178; MetaNetX MNXR99138

43. rxn11714 (rxn11714_c0), EC 3.1.2.2
   H2O + (5Z,8Z,11Z,14Z,17Z)-Icosapentaenoyl-CoA => 2 H+ + CoA + Eicosapentaenoic acid  (cytosol)
   KEGG R08179; MetaNetX MNXR111751

44. rxn11715 (rxn11715_c0), EC 3.1.2.2
   H2O + (4Z,7Z,10Z,13Z,16Z,19Z)-Docosahexaenoyl-CoA => 2 H+ + CoA + Docosahexaenoic acid  (cytosol)
   KEGG R08180; MetaNetX MNXR111752

45. rxn11716 (rxn11716_c0), EC 3.1.2.2
   H2O + gamma-Linolenoyl-CoA => 2 H+ + CoA + Gamolenic acid  (cytosol)
   KEGG R08181; MetaNetX MNXR111753

46. rxn11717 (rxn11717_c0), EC 3.1.2.2
   H2O + 8,11,14-Icosatrienoyl-CoA => 2 H+ + CoA + 8,11,14-Icosatrienoate  (cytosol)
   KEGG R08182; MetaNetX MNXR111754

47. rxn11718 (rxn11718_c0), EC 3.1.2.2
   H2O + Arachidonyl-CoA => 2 H+ + CoA + Arachidonate  (cytosol)
   KEGG R08183; MetaNetX MNXR111755